Gut microbiome atlas model msp_1262: Pantothenate and CoA biosynthesis
Organism: unclassified Clostridiales 2 (metagenomic species pangenome msp_1262)
7 reactions.
The model file names no subsystems; reactions are grouped by the subsystem or pathway that their identifiers have in BiGG, VMH, KEGG or MetaCyc, so a group may be only a fragment of its pathway.

- ATP + Pantetheine => ADP + Phosphopantetheine in the cytosol. ATP:pantothenate 4'-phosphotransferase (EC 2.7.1.33, 2.7.1.34), no gene assigned.
- ATP + Phosphopantetheine <=> PPi + Dephospho-CoA in the cytosol. ATP:pantetheine-4'-phosphate adenylyltransferase (EC 2.7.7.3), no gene assigned.
- ATP + Dephospho-CoA => ADP + CoA in the cytosol. ATP:dephospho-CoA 3'-phosphotransferase (EC 2.7.1.24), no gene assigned.
- ATP + N-Pantothenoylcysteine <=> ADP + (R)-4'-Phosphopantothenoyl-L-cysteine in the cytosol. ATP:pantothenate 4'-phosphotransferase (EC 2.7.1.33), no gene assigned.
- H+ + (R)-4'-Phosphopantothenoyl-L-cysteine => CO2 + Phosphopantetheine in the cytosol. N-[(R)-4'-Phosphopantothenoyl]-L-cysteine carboxy-lyase (EC 4.1.1.36), no gene assigned.
- CoA + apo-ACP => Adenosine 3-5-bisphosphate + ACP in the cytosol. CoA:apo-[acyl-carrier-protein] pantetheinephosphotransferase (EC 2.7.8.7), no gene assigned.
- ATP + PAN => ADP + 4-phosphopantothenate in the cytosol. ATP:pantothenate 4'-phosphotransferase (EC 2.7.1.33), no gene assigned.